S-adenosyl-L-methionine biosynthesis in Thiopseudomonas alkaliphila

Class: Amino-acid biosynthesis. Proteins placed by automatic annotation (unreviewed entries).

Sub-pathway: S-adenosyl-L-methionine from L-methionine
Step 1 of 1: methionine adenosyltransferase (EC 2.5.1.6). Genes: metK (AKN88_05475, A0A0K1XDN6)
  L-methionine + ATP + H2O = S-adenosyl-L-methionine + phosphate + diphosphate [RHEA:21080]
